RNA biosynthesis (part 1 of 2)
Manihot esculenta, MapMan bin assignment (MapMan store resource 540)

Identifier: 15
Child terms with annotated genes: RNA biosynthesis > DNA-dependent RNA polymerase complexes (42); RNA biosynthesis > RNA polymerase I-dependent transcription (11); RNA biosynthesis > RNA polymerase II-dependent transcription (186); RNA biosynthesis > RNA polymerase III-dependent transcription (20); RNA biosynthesis > transcriptional regulation (2297); RNA biosynthesis > organelle machinery (88)

RNA biosynthesis > DNA-dependent RNA polymerase complexes (42):
- LOC110609459 (DNA-directed RNA polymerase III subunit RPC9)
- LOC110615475 (DNA-directed RNA polymerase II subunit RPB1)
- LOC110623695 (DNA-directed RNA polymerase I subunit 1)
- LOC110613411 (DNA-directed RNA polymerase III subunit 2)
- LOC110609454 (DNA-directed RNA polymerase IV subunit 1)
- LOC110623385 (DNA-directed RNA polymerase V subunit 5A)
- LOC110618067 (DNA-directed RNA polymerases I and III subunit RPAC2)
- LOC110626583 (DNA-directed RNA polymerases II and V subunit 8A)
- manes.s011800
- LOC110613268 (DNA-directed RNA polymerase I subunit 2)
- LOC110630809 (DNA-directed RNA polymerase I subunit RPA12)
- LOC110624069 (DNA-directed RNA polymerases II, IV and V subunit 11)
- LOC110614286 (DNA-directed RNA polymerase III subunit RPC10)
- LOC110614743 (probable DNA-directed RNA polymerase I subunit RPA43)
- LOC110613405 (DNA-directed RNA polymerases II and V subunit 8A)
- manes.15g069500
- LOC110603037 (DNA-directed RNA polymerases IV and V subunit 2)
- LOC110604267 (DNA-directed RNA polymerases II, IV and V subunit 8B)
- LOC110619262 (DNA-directed RNA polymerases II, IV and V subunit 11)
- LOC110622111 (DNA-directed RNA polymerase II subunit 4)
- LOC110605881 (DNA-directed RNA polymerase II subunit RPB7)
- LOC110601774 (DNA-directed RNA polymerases I and III subunit RPAC1)
- LOC110621918 (DNA-directed RNA polymerases IV and V subunit 4)
- LOC110616605 (DNA-directed RNA polymerases II, IV and V subunit 6A)
- LOC110613683 (DNA-directed RNA polymerase V subunit 5C)
- LOC110627682 (DNA-directed RNA polymerase subunit 10-like protein)
- LOC110620444 (DNA-directed RNA polymerase II subunit 4)
- LOC110612899 (DNA-directed RNA polymerase V subunit 1)
- manes.07g076600
- LOC110604096 (DNA-directed RNA polymerases II and IV subunit 5A)
- LOC110630925 (DNA-directed RNA polymerases II, IV and V subunit 6A)
- LOC110611371 (DNA-directed RNA polymerases IV and V subunit 2)
- LOC110620629 (DNA-directed RNA polymerases IV and V subunit 5B)
- LOC110618474 (DNA-directed RNA polymerase V subunit 7)
- LOC110604705 (DNA-directed RNA polymerase III subunit 1)
- LOC110610255 (DNA-directed RNA polymerases II, IV and V subunit 9B)
- LOC122721534 (DNA-directed RNA polymerases I, II, and III subunit RPABC5)
- LOC110611100 (DNA-directed RNA polymerases II and IV subunit 5A)
- LOC110601850 (DNA-directed RNA polymerases II, IV and V subunit 9A)
- manes.10g081900
- LOC110603382 (DNA-directed RNA polymerase II subunit RPB2)
- LOC110617741 (DNA-directed RNA polymerase III subunit RPC8)

RNA biosynthesis > RNA polymerase I-dependent transcription (11):
LOC110602011 LOC110603811 LOC110604409 LOC110609435 LOC110610639 LOC110612755 LOC110613056 LOC110620249 LOC110626441 LOC110626501 LOC110626866

RNA biosynthesis > RNA polymerase II-dependent transcription (186):
LOC110599636, LOC110599750, LOC110599916, LOC110599947, LOC110599954, LOC110600129, LOC110600417, LOC110600562, LOC110600611, LOC110600634, LOC110600984, LOC110601126, LOC110601401, LOC110601540, LOC110601659, LOC110601705, LOC110601925, LOC110601936, LOC110602314, LOC110602424, LOC110603040, LOC110603371, LOC110603401, LOC110603488, LOC110603593,
LOC110603606, LOC110603658, LOC110603668, LOC110603864, LOC110603919, LOC110603993, LOC110604005, LOC110604106, LOC110604221, LOC110604385, LOC110604456, LOC110604517, LOC110604722, LOC110604772, LOC110605048, LOC110605202, LOC110605219, LOC110605492, LOC110605606, LOC110605936, LOC110606391, LOC110606741, LOC110608746, LOC110609215, LOC110609369,
LOC110609453, LOC110609553, LOC110609570, LOC110609759, LOC110610107, LOC110610324, LOC110610371, LOC110611270, LOC110611282, LOC110611366, LOC110611429, LOC110611431, LOC110611899, LOC110611910, LOC110611939, LOC110612016, LOC110612152, LOC110612342, LOC110612632, LOC110612750, LOC110612927, LOC110612964, LOC110613313, LOC110613446, LOC110613455,
LOC110613707, LOC110613762, LOC110613859, LOC110614017, LOC110614174, LOC110614327, LOC110614620, LOC110614803, LOC110614877, LOC110615037, LOC110615724, LOC110615812, LOC110615884, LOC110615979, LOC110616592, LOC110616671, LOC110616678, LOC110616970, LOC110617444, LOC110617483, LOC110617533, LOC110617557, LOC110617604, LOC110617698, LOC110617793,
LOC110618483, LOC110619293, LOC110619318, LOC110619319, LOC110619938, LOC110620039, LOC110620060, LOC110620095, LOC110620372, LOC110620654, LOC110620989, LOC110621045, LOC110621089, LOC110621143, LOC110621203, LOC110621214, LOC110621304, LOC110621314, LOC110621694, LOC110621906, LOC110621932, LOC110622067, LOC110622069, LOC110622252, LOC110622505,
LOC110622610, LOC110622755, LOC110622896, LOC110622906, LOC110623024, LOC110623045, LOC110623060, LOC110623100, LOC110623476, LOC110623492, LOC110623907, LOC110624745, LOC110624776, LOC110625030, LOC110625035, LOC110625485, LOC110625517, LOC110626281, LOC110626380, LOC110626504, LOC110626541, LOC110626747, LOC110626787, LOC110626907, LOC110627016,
LOC110627849, LOC110627895, LOC110628199, LOC110628201, LOC110628270, LOC110628509, LOC110628567, LOC110628965, LOC110629177, LOC110629780, LOC110630141, LOC110630187, LOC110630514, LOC110630553, LOC110630756, LOC110630795, LOC110631091, LOC122723945, manes.01g002900, manes.01g004800, manes.01g176800, manes.01g256700, manes.02g056000, manes.03g070800, manes.06g085700,
manes.09g066800, manes.09g079900, manes.11g033700, manes.11g100700, manes.11g100800, manes.12g110900, manes.15g009400, manes.15g104700, manes.17g124700, manes.s032100, manes.s050600

RNA biosynthesis > RNA polymerase III-dependent transcription (20):
LOC110616686, LOC110619162, LOC110619938, LOC110630821, LOC110605157, LOC110621036, LOC110609721, LOC110618133, LOC110612087, LOC110600558, LOC110601152, LOC110613918, manes.04g074100, LOC110613937, LOC110626726, LOC110624785, LOC110622906, LOC110612941, LOC110625450, LOC110626433

RNA biosynthesis > transcriptional regulation (2297):
LOC110616470, LOC110610401, LOC110629749, LOC110602325, LOC110629665, LOC110619335, LOC110620801, manes.05g202100, LOC110624639, LOC110609421, LOC110624050, LOC110621904, LOC122724862, LOC110606639, LOC110623477, LOC110631354, LOC110622601, LOC110609355, LOC110603369, LOC110618176, LOC110623528, LOC110620634, LOC110614769, LOC110601041, LOC110603731,
LOC110620454, LOC110625060, LOC110603350, LOC110604471, LOC110629942, LOC110620140, manes.07g118600, LOC110630890, LOC110621677, LOC110622028, LOC110613278, LOC110610111, LOC110618038, LOC110608760, LOC110631336, LOC110601786, LOC110607625, LOC110623022, manes.09g125000, LOC110622294, LOC110618678, LOC110622047, LOC110614633, manes.12g119300, LOC110620715,
LOC110626857, LOC110625562, LOC110628016, LOC122721508, LOC110602318, manes.05g116800, LOC110611146, LOC110601060, LOC110621662, LOC110631001, LOC110611063, LOC110602133, LOC110610136, LOC110615473, LOC110628818, LOC110608579, LOC110620045, LOC110618224, LOC110623624, LOC110615872, LOC110615981, LOC110628349, LOC110615564, LOC110621723, LOC110626300,
LOC110613421, LOC110612426, LOC110606341, LOC110623705, LOC110616613, LOC110625898, LOC110614159, LOC110630975, LOC110606800, manes.s062500, LOC110620930, LOC110600850, LOC110613484, LOC110606347, LOC110625937, LOC110630344, LOC110619351, LOC110609427, LOC110630278, LOC110613347, LOC110601109, manes.03g062000, LOC110605798, LOC110622198, LOC110603570,
LOC110622382, LOC110615602, LOC110617662, LOC110615328, LOC110604808, LOC110605637, LOC110610532, LOC110611575, LOC110623676, manes.06g035600, LOC110601045, LOC110614334, LOC110629972, LOC110600617, manes.08g085800, LOC110629408, LOC110630073, LOC110605785, LOC110616871, LOC110615339, LOC110604916, LOC110629919, LOC110601412, LOC110603387, manes.s002300,
LOC110601758, LOC110622371, LOC110609052, LOC110601440, LOC110628281, LOC110626916, LOC110611891, LOC110614189, LOC110628415, LOC110615259, LOC110610174, LOC110631170, LOC110601457, LOC110623718, LOC110627148, LOC110615123, manes.02g041500, manes.02g036900, LOC110620114, LOC110614331, LOC110612438, LOC110615961, LOC110608750, LOC110619195, LOC110615799,
LOC110604711, LOC110616246, LOC110629080, LOC110616365, LOC110604519, LOC110608996, LOC110625855, LOC110606481, LOC110604559, LOC110617644, LOC110610055, LOC110629578, LOC110621083, LOC110610032, LOC110614374, LOC110622356, LOC110610549, LOC110614248, LOC110615714, LOC110603669, LOC110601836, LOC110628640, LOC110627832, LOC110604279, LOC110620106,
LOC110616960, LOC110611199, LOC110631036, LOC110622595, LOC110609125, LOC110613333, LOC110617377, LOC110622414, LOC110604425, LOC110610144, manes.s031700, LOC110601522, LOC110605292, LOC110608483, LOC110620422, LOC110625382, LOC110608798, LOC110610545, LOC110615732, manes.06g036900, LOC110616028, LOC110625753, manes.17g030200, LOC110631303, LOC110622343,
LOC110626321, LOC110604400, manes.05g123700, LOC110605029, LOC110626645, LOC110615935, LOC110629995, LOC110618014, LOC110603790, LOC110612252, LOC110619658, LOC110622866, LOC110624711, LOC110631308, LOC110621886, LOC110619645, LOC110599816, manes.06g146700, LOC110624383, LOC110630364, LOC110623422, LOC110611056, LOC122721547, LOC110603489, manes.s044100,
LOC110627902, LOC110630286, LOC110613999, LOC110612301, LOC110631220, manes.07g099800, LOC110602818, LOC110631109, LOC110627574, LOC110602565, LOC110610886, manes.13g068900, LOC110600235, LOC110615843, LOC110630066, LOC110613191, manes.03g111600, LOC110620938, LOC110614530, LOC110622628, LOC110623407, LOC110615477, LOC110605904, LOC110614409, LOC110613311,
LOC110612325, LOC110614149, LOC110629569, LOC110627741, LOC110628530, LOC110615272, LOC110608678, LOC110606860, LOC110631258, LOC110610482, LOC110609662, LOC110615756, LOC110601509, manes.07g113000, LOC110609960, LOC110603453, manes.s107600, LOC110600253, LOC110618684, LOC110604777, LOC110627257, LOC110614360, LOC110606621, LOC110602109, manes.18g024300,
LOC110629836, manes.11g101000, LOC110629479, LOC110600317, manes.06g092000, LOC110630590, LOC110610796, LOC110606337, LOC110618846, LOC110625037, LOC110628020, LOC110614793, LOC110604636, LOC110601746, LOC110601998, LOC110627501, LOC110629577, LOC110631158, LOC110608400, LOC110627150, LOC110615534, LOC110624896, LOC110605906, LOC110625305, LOC110618394,
LOC110607047, LOC110605476, LOC110631263, LOC110600298, LOC110600007, LOC110601034, LOC110602590, LOC110621019, LOC110614759, LOC110602643, LOC110618560, LOC110601687, LOC110621311, LOC110621480, LOC110617655, LOC110614918, LOC110601107, LOC110626992, LOC110617118, LOC110608002, LOC110618637, LOC110624739, LOC110602589, manes.s048300, LOC110628297,
manes.s095900, LOC110613012, LOC110622160, LOC110629521, LOC110613906, LOC110607083, LOC110618160, LOC110600274, LOC110615137, LOC110599706, LOC110623981, LOC110609282, LOC110610523, LOC110612069, LOC110611000, manes.05g144400, LOC110630516, LOC110631011, LOC110613028, LOC110608614, LOC110599616, LOC110601541, LOC110630732, LOC110615677, LOC110605295,
LOC110628177, manes.03g131000, LOC110613170, LOC110629143, LOC110623626, manes.08g099700, LOC110621330, LOC110620250, LOC110603114, LOC110614475, manes.01g083400, LOC110610140, LOC110622375, LOC110625660, LOC110622465, LOC110629350, manes.17g056000, LOC110603163, LOC110611142, LOC110619834, LOC110608910, LOC110609254, LOC110604105, LOC110604957, LOC110620225,
LOC110627341, LOC110620943, LOC110625106, LOC110614167, LOC110603508, LOC110624232, LOC110624606, LOC110618144, LOC110606609, LOC110631002, LOC110616675, LOC110620604, LOC110614117, LOC110614772, LOC110603549, LOC110602217, LOC110620237, LOC110628821, LOC110622698, LOC110617003, LOC110618040, LOC110615176, LOC122723330, LOC110629118, LOC110604161,
LOC110609820, LOC110616826, LOC110608582, LOC110602724, LOC110616656, LOC110602568, LOC110621246, LOC110615875, LOC110622882, LOC110600238, LOC110630134, LOC110606919, LOC110618339, LOC110614815, LOC110629050, LOC110615949, LOC110617163, manes.17g033000, LOC110618305, LOC110623483, manes.01g225300, LOC110623790, LOC110605818, LOC110612255, LOC110613247,
LOC110606922, LOC110601378, LOC110622474, LOC110620635, LOC110602806, LOC110614243, LOC110627101, LOC110606830, LOC110622399, LOC110615182, manes.03g063600, LOC110626744, LOC110610154, LOC110604264, LOC110607026, LOC110621165, LOC110620118, LOC110600610, LOC110621275, LOC110623606, LOC110620985, manes.s105900, LOC110623525, LOC110614643, LOC110614744,
LOC110609881, LOC110608532, LOC110620878, LOC110602913, LOC110623428, LOC110610755, LOC110601479, LOC110631040, LOC110602594, LOC110604226, LOC110609021, LOC110626841, LOC110604603, LOC110606575, LOC110606441, LOC110625926, LOC110615597, LOC110612263, LOC110600606, LOC110628981, LOC110629784, LOC110613958, manes.02g180900, LOC110619616, LOC110602683,
LOC110613472, LOC110613944, LOC110605537, LOC110601790, LOC110619767, LOC110618852, LOC110602405, LOC110618277, LOC110599911, LOC110610988, LOC110610587, LOC110621955, LOC110599726, LOC110617016, LOC110606202, manes.18g110200, LOC110612205, LOC110616050, LOC110604671, manes.07g042400, LOC110628679, LOC122721312, LOC110620586, LOC110613400, LOC110612938,
LOC110624025, LOC110627970, LOC110620973, LOC110610565, LOC110629849, LOC110604793, LOC110614870, LOC110609974, LOC110626581, LOC110615448, LOC110600968, LOC110613225, LOC110609410, LOC110621419, LOC110614724, manes.16g085200, LOC110617727, LOC110606857, LOC110625661, LOC110631059, LOC110603496, LOC110618538, LOC110627752, LOC110603718, manes.08g128900,
manes.08g004700, LOC110630273, LOC110625763, LOC110621075, LOC110611730, LOC110610028, LOC110612424, LOC110600068, LOC110618137, LOC110612822, LOC110602235, LOC110630459, LOC110617406, LOC110605824, LOC110631139, LOC110624455, LOC110617585, manes.05g040000, LOC110613705, LOC110602649, LOC110630008, LOC110616893, LOC110604642, LOC110614898, LOC110621651,
LOC110604207, LOC110605206, LOC110616137, LOC110609121, LOC110610892, LOC110622651, LOC110616345, LOC110615042, LOC110604725, LOC110621014, LOC110627392, LOC110615544, manes.18g109800, LOC110626123, manes.04g043300, LOC110603384, LOC110604522, LOC110615217, LOC110630688, LOC110609202, LOC110600122, LOC110620583, LOC110601999, LOC110628698, LOC110616129,
LOC110617678, LOC110630551, LOC110602937, LOC110609713, LOC110610033, LOC110611422, LOC110609760, LOC110604662, LOC110613450, LOC110625483, LOC110624074, manes.12g122200, LOC110611028, LOC110615909, LOC110601468, manes.07g068700, LOC110610373, LOC110626753, LOC110615870, LOC110625901, LOC110606206, LOC110602644, LOC110611051, LOC110600262, LOC110609873,
LOC110619672, LOC110624791, LOC110616985, LOC110600431, LOC110622204, LOC110600903, LOC110622957, LOC110629844, LOC110604056, manes.11g013500, LOC110623562, LOC110601175, manes.09g111000, LOC110610343, LOC122723423, LOC110631025, LOC110600124, LOC110618433, LOC110614142, LOC110626234, manes.03g137800, LOC110631408, LOC110609118, LOC110618125, LOC110628587,
LOC110609631, LOC110627947, LOC110614320, LOC110616025, LOC110611769, manes.s075400, LOC110618052, LOC110627880, LOC122721539, LOC110625466, LOC110630472, manes.s095200, manes.18g136300, LOC110604937, LOC110607055, LOC110618414, LOC110612825, LOC110622633, LOC110625310, LOC110626130, LOC110630743, LOC110621091, LOC110621979, LOC110631068, LOC110618135,
LOC110628013, LOC110616474, LOC110628597, LOC110612792, LOC110609848, LOC110601823, LOC110615673, LOC110606686, LOC110603540, LOC110628584, LOC110603030, LOC110621032, LOC110627277, LOC110606992, LOC110620023, LOC110608756, LOC110629724, LOC110617148, LOC110604721, LOC110616934, LOC110620676, LOC110610389, LOC110613853, LOC110627482, LOC110622276,
LOC110629503, LOC110603105, LOC110616830, manes.18g085700, LOC110614786, LOC110617121, LOC110611349, LOC110619213, LOC110625468, LOC110604666, LOC110601449, LOC110630056, manes.15g162900, LOC110627198, LOC110622843, LOC110623368, LOC110609741, LOC110606570, manes.07g046000, LOC110624679, LOC110615566, LOC110625916, manes.01g006600, LOC110614713, LOC110610966,
LOC110599628, LOC110627831, LOC110631234, LOC110606208, LOC110611956, LOC110622317, LOC110625821, LOC110604497, manes.s084200, manes.s092600, manes.18g055600, LOC110617590, LOC110624039, LOC110630195, LOC110601590, LOC110629782, LOC110601408, LOC110628654, LOC110620305, manes.10g033900, LOC110613545, LOC110600849, LOC110626930, LOC110601046, LOC110626951,
LOC110621847, LOC110602965, LOC110617527, LOC110623589, LOC110628486, LOC122723644, LOC110616092, LOC110608493, manes.s061300, LOC110604764, LOC110609903, LOC110627732, LOC110614264, LOC110626762, LOC110628783, LOC110613178, LOC110614960, LOC110609837, LOC110620163, LOC110631374, manes.07g020800, LOC110604921, LOC110613610, LOC110628812, LOC110599962,
LOC110616100, LOC110623871, LOC110622223, LOC110630525, LOC110608451, LOC110616957, LOC110612321, LOC110629713, LOC110600434, LOC110628311, LOC110625506, LOC110624729, LOC110630715, LOC110602726, LOC110600800, LOC110616822, LOC110606968, LOC110621028, LOC110616530, LOC110623167, manes.08g096400, LOC110609871, LOC110604074, LOC110621066, LOC110627936,
LOC110600630, LOC110627173, LOC110614610, LOC110605494, LOC110616070, LOC110613000, LOC110621648, LOC110622620, LOC110630546, LOC110626587, LOC110604159, LOC110606659, LOC110624647, LOC110629037, LOC110627919, LOC110606588, LOC110610291, manes.08g001900, LOC110629924, LOC110613788, LOC110605037, LOC110613492, LOC110627834, LOC110629052, LOC110614813,
LOC110615743, LOC110602953, manes.01g271300, LOC110615793, LOC110627160, LOC110608998, LOC110616186, LOC110600258, LOC110599982, LOC110615020, LOC110612262, manes.08g113300, manes.09g150200, LOC110606515, LOC110623161, LOC110627349, LOC110610896, LOC110621222, LOC110629534, LOC110601117, LOC110618482, LOC110617584, LOC110605916, LOC110621326, LOC110631219,
LOC110626199, LOC110614404, LOC110617693, LOC110622261, LOC110622624, manes.13g051400, LOC110606687, LOC110615484, LOC110618062, LOC110628708, LOC110614052, LOC110614026, LOC110603834, LOC110609408, manes.s017200, LOC110602015, manes.02g131000, LOC110605584, LOC110610393, LOC110616052, LOC110623518, LOC110606433, LOC110611473, LOC110613606, LOC110609197,
LOC110603278, LOC110618174, LOC110611058, LOC110623725, LOC110615359, LOC110613952, LOC110611826, LOC110603687, LOC110615679, LOC110609695, LOC110628108, LOC110602345, LOC110625139, LOC110627055, LOC110614501, LOC110616891, LOC110605688, LOC110601182, LOC110608646, LOC110602524, LOC110620266, LOC110622868, LOC110630661, LOC110610763, LOC110601704,
LOC110617950, LOC110607173, LOC110606627, manes.s097400, LOC110609392, LOC110630160, LOC110620379, LOC110617074, LOC110627378, LOC110602182, LOC110606719, LOC110621592, LOC110625803, LOC110618321, LOC110621821, LOC110600724, LOC110629540, LOC110610098, LOC110615316, LOC110599855, LOC110617083, manes.07g124500, LOC110605665, LOC110629491, LOC110605243,
LOC110618297, LOC110603646, LOC110617358, LOC110621359, LOC110604989, LOC110623777, LOC110613172, LOC110614741, LOC110601949, manes.13g027300, LOC110631317, LOC110616361, LOC110601742, LOC110613198, LOC110600165, LOC110629697, LOC110604147, LOC110601993, LOC110629108, LOC110622295, manes.03g098700, LOC110601281, LOC110622727, manes.s020700, LOC110611681,
LOC110606534, LOC110602531, LOC110622523, LOC110600940, LOC110620710, LOC110614306, LOC110618195, manes.05g188100, LOC110600466, LOC110625693, LOC110614851, LOC110626415, LOC110614486, LOC110617127, LOC110603004, LOC110627203, LOC110627033, LOC110619591, manes.01g001000, LOC110617463, LOC110609963, LOC110608879, LOC110620024, LOC110617878, LOC110608861,
LOC110619483, LOC110606504, LOC110616644, LOC110610262, LOC110602908, LOC110625299, LOC110603075, LOC110620226, LOC110625828, LOC110618296, LOC110620397, LOC110628904, LOC110617112, LOC110616881, LOC110629575, LOC110601220, LOC110618257, LOC110613671, LOC110601161, LOC110622491, LOC110600545, LOC110612835, LOC110630017, LOC110623314, LOC110618630,
LOC110630896, LOC110611791, LOC110625945, LOC110615907, LOC110617582, LOC110624855, LOC110628060, LOC110625993, LOC110606763, LOC110604208, LOC110601436, LOC110602620, LOC110604092, manes.03g186800, LOC110600236, LOC110617901, LOC110626760, LOC110602675, LOC110606572, manes.03g044300, LOC110622797, LOC110629366, LOC110629264, LOC110608527, LOC110627379
